Peroxisome - Klebsiella ornithinolytica S12
KEGG pathway ron04146
Organism: Klebsiella ornithinolytica S12 (Prokaryotes > Bacteria > Enterobacteria > Klebsiella)
Projected from a reference pathway through KEGG orthologs, so not all of it need apply to this organism.
Class: Cellular Processes > Transport and catabolism

Peroxisomes are essential organelles that play a key role in redox signalling and lipid homeostasis. They contribute to many crucial metabolic processes such as fatty acid oxidation, biosynthesis of ether lipids and free radical detoxification. The biogenesis of peroxisomes starts with the early peroxins PEX3, PEX16 and PEX19 and proceeds via several steps. The import of membrane proteins into peroxisomes needs PEX19 for recognition, targeting and insertion via docking at PEX3. Matrix proteins in the cytosol are recognized by peroxisomal targeting signals (PTS) and transported to the docking complex at the peroxisomal membrane. Peroxisomes' deficiencies lead to severe and often fatal inherited peroxisomal disorders (PD). PDs are usually classified in two groups. The first group is disorders of peroxisome biogenesis which include Zellweger syndrome, and the second group is single peroxisomal enzyme deficiencies.

[Genes]
* TE10_18120: long-chain fatty acid--CoA ligase [K01897; EC 6.2.1.3]
* nudC (TE10_03510): NADH pyrophosphatase [K03426; EC 3.6.1.22]
* TE10_11610: isocitrate dehydrogenase [K00031; EC 1.1.1.42]
* TE10_10760: catalase [K03781; EC 1.11.1.6]
* katE (TE10_12305): hydroperoxidase [K03781; EC 1.11.1.6]
* TE10_02730: superoxide dismutase [K04564; EC 1.15.1.1]
* TE10_16615: superoxide dismutase [K04564; EC 1.15.1.1]
